A KEGG organism pathway
Organism: Maricurvus nonylphenolicus (Prokaryotes > Bacteria > other Gammaproteobacteria > Maricurvus)
Derived from the reference map by orthology, which does not show that the pathway is active here.
Only part of this genome's gene assignments is listed here.

## Reaction sequence 1
Step 1: D-Fructose 6-phosphate <=> D-Mannose 6-phosphate. D-Mannose 6-phosphate <=> D-Fructose 6-phosphate (R00772, EC 5.3.1.8). Catalysed by mannose-1-phosphate guanylyltransferase / mannose-6-phosphate isomerase: cpsB_1 (R50073_26970).
Step 2: D-Mannose 6-phosphate <=> D-Mannose 1-phosphate (R01818, EC 5.4.2.8). Catalysed by phosphomannomutase: cpsG (R50073_04990); phosphomannomutase / phosphoglucomutase: R50073_00520.
Step 3: D-Mannose 1-phosphate => GDP-mannose. GTP + D-Mannose 1-phosphate <=> Diphosphate + GDP-mannose (R00885, EC 2.7.7.13). Catalysed by mannose-1-phosphate guanylyltransferase / mannose-6-phosphate isomerase: cpsB_1.

## Further reactions
* GDP-mannose => GDP-4-dehydro-6-deoxy-D-mannose. GDP-mannose <=> GDP-4-dehydro-6-deoxy-D-mannose + H2O (R00888, EC 4.2.1.47). Catalysed by GDPmannose 4,6-dehydratase: gmd (R50073_26750).
* D-Fructose 1,6-bisphosphate <=> D-Glyceraldehyde 3-phosphate. D-Fructose 1,6-bisphosphate <=> Glycerone phosphate + D-Glyceraldehyde 3-phosphate (R01068, EC 4.1.2.13). Catalysed by fructose-bisphosphate aldolase, class II: fba (R50073_46960).
* D-Glyceraldehyde 3-phosphate <=> Glycerone phosphate (R01015, EC 5.3.1.1). Catalysed by triosephosphate isomerase (TIM): tpiA (R50073_03640).
* D-Fructose 1-phosphate <=> Glycerone phosphate + D-Glyceraldehyde (R02568, EC 4.1.2.13). Catalysed by fructose-bisphosphate aldolase, class II: fba.

Name of this pathway: Fructose and mannose metabolism - Maricurvus nonylphenolicus
KEGG pathway mny00051
Class: Metabolism > Carbohydrate metabolism

## Modules complete in this genome
* GDP-Man biosynthesis, Fru-6P => GDP-Man (M01000)
